Organism: Bacteriovorax stolpii. Proteins placed by automatic annotation (unreviewed entries).

Sub-pathway: (S)-tetrahydrodipicolinate from L-aspartate
Step 1 of 4: aspartate kinase (EC 2.7.2.4). Genes: C0V70_06765 (A0A2K9NST7), C0V70_09450 (A0A2K9NTB7)
  L-aspartate + ATP = 4-phospho-L-aspartate + ADP [RHEA:23776]
Step 2 of 4: aspartate-semialdehyde dehydrogenase (EC 1.2.1.11). Genes: asd (C0V70_09445, A0A2K9NU96)
  L-aspartate 4-semialdehyde + phosphate + NADP(+) = 4-phospho-L-aspartate + NADPH + H(+) [RHEA:24284]
Step 3 of 4: 4-hydroxy-tetrahydrodipicolinate synthase (EC 4.3.3.7). Genes: C0V70_09460 (A0A2K9NS60)
  L-aspartate 4-semialdehyde + pyruvate = (2S,4S)-4-hydroxy-2,3,4,5-tetrahydrodipicolinate + H2O + H(+) [RHEA:34171]

Sub-pathway: DL-2,6-diaminopimelate from LL-2,6-diaminopimelate
Step 1 of 1: diaminopimelate epimerase (EC 5.1.1.7). Genes: dapF (C0V70_16985, A0A2K9NW83)
  (2S,6S)-2,6-diaminopimelate = meso-2,6-diaminopimelate [RHEA:15393]

Sub-pathway: L-lysine from DL-2,6-diaminopimelate
Step 1 of 1: diaminopimelate decarboxylase (EC 4.1.1.20). Genes: lysA (C0V70_08000, A0A2K9NR94)
  meso-2,6-diaminopimelate + H(+) = L-lysine + CO2 [RHEA:15101]

Pathway: L-lysine biosynthesis via DAP pathway (amino-acid biosynthesis) in Bacteriovorax stolpii.
